Molybdopterin biosynthesis in Thermococcus barophilus MP

Class: Cofactor biosynthesis. Proteins placed by automatic annotation (unreviewed entries).

Member: molybdopterin molybdotransferase (EC 2.10.1.1). Genes: TERMP_01114 (F0LMW1)
  adenylyl-molybdopterin + molybdate = Mo-molybdopterin + AMP + H(+) [RHEA:35047]
Member: GTP 3',8-cyclase (EC 4.1.99.22). Genes: moaA (TERMP_00930, F0LM59)
  GTP + AH2 + S-adenosyl-L-methionine = (8S)-3',8-cyclo-7,8-dihydroguanosine 5'-triphosphate + 5'-deoxyadenosine + L-methionine + A + H(+) [RHEA:49576]
Member: cyclic pyranopterin monophosphate synthase (EC 4.6.1.17). Genes: moaC (TERMP_00587, F0LKA6)
  (8S)-3',8-cyclo-7,8-dihydroguanosine 5'-triphosphate = cyclic pyranopterin phosphate + diphosphate [RHEA:49580]
Other members. Genes: TERMP_01812 (F0LK75), TERMP_00720 (F0LKW8)
